A KEGG organism pathway
Organism: Geobacillus lituanicus (Prokaryotes > Bacteria > Bacilli > Geobacillus)
Genes are placed on KEGG's reference pathway by orthology. The organism may not use every step.

Interactions and regulation (reference wiring, genes placed by orthology)
* GLN3_05690 [iscS]/GLN3_05865 [iscS]/GLN3_06685 [iscS] activates GLN3_01175 [TST].
* GLN3_05690 [iscS]/GLN3_05865 [iscS]/GLN3_06685 [iscS] activates GLN3_03275 [tusA]/GLN3_13965 [tusA].
* GLN3_14110 [moaD] activates GLN3_14105 [MOCS2B].
* GLN3_05690 [iscS]/GLN3_05865 [iscS]/GLN3_06685 [iscS] activates GLN3_06680 [thiI].
* GLN3_06680 [thiI] binds GLN3_13340 [thiF].
* GLN3_13330 [thiS] activates GLN3_13340 [thiF].

Genes
* GLN3_05690: cysteine desulfurase NifS [K04487; EC 2.8.1.7]
* GLN3_05865: cysteine desulfurase [K04487; EC 2.8.1.7]
* GLN3_06685: cysteine desulfurase NifS [K04487; EC 2.8.1.7]
* GLN3_01175: sulfurtransferase [K01011; EC 2.8.1.1, 2.8.1.2]
* GLN3_03275: hypothetical protein [K04085; EC 2.8.1.-]
* GLN3_13965: hypothetical protein [K04085; EC 2.8.1.-]
* GLN3_05685: tRNA 2-thiouridine(34) synthase MnmA [K00566; EC 2.8.1.13]
* GLN3_15425: tRNA 2-thiouridine(34) synthase MnmA [K00566; EC 2.8.1.13]
* GLN3_14105: molybdenum cofactor biosynthesis protein MoaE [K03635; EC 2.8.1.12]
* GLN3_14080: cyclic pyranopterin phosphate synthase [K03639; EC 4.1.99.22]
* GLN3_14110: molybdopterin converting factor subunit 1 [K03636]
* GLN3_11645: molybdenum cofactor biosynthesis protein C [K03637; EC 4.6.1.17]
* GLN3_06625: molybdenum cofactor biosynthesis protein [K03638; EC 2.7.7.75]
* GLN3_06680: tRNA 4-thiouridine(8) synthase ThiI [K03151; EC 2.8.1.4]
* GLN3_13330: thiamine biosynthesis protein ThiS [K03154]
* GLN3_13340: thiamine biosynthesis protein MoeB [K03148; EC 2.7.7.73]

Name of this pathway: Sulfur relay system - Geobacillus lituanicus
KEGG pathway gli04122
Class: Genetic Information Processing > Folding, sorting and degradation

Ubiquitin and ubiquitin-like proteins (Ubls) are signalling messengers that control many cellular functions, such as cell proliferation, apoptosis, and DNA repair. It is suggested that Ub-protein modification evolved from prokaryotic sulfurtransfer systems. Molybdenum cofactor (Moco) and thiamin are sulfur-containing cofactors whose biosynthesis includes a key sulfur transfer step that uses unique sulfur carrier proteins, MoaD and ThiS. Ubiquitin, MoaD, and ThiS are all structurally related proteins whose C-termini are activated through adenylation by homologous E1-like enzymes. s2T biosynthesis may share similar chemistry with Moco and thiamin synthesis. In Saccharomyces cerevisiae, Urm1 and Uba4 function as part of a ubl protein conjugation system, though they have sequence homology to bacterial sulfur-transfer enzymes and the ability to function in sulfur transfer.
